A KEGG organism pathway
Organism: Enterococcus casseliflavus (Prokaryotes > Bacteria > Bacilli > Enterococcus)
Genes are placed on KEGG's reference pathway by orthology. The organism may not use every step.

Genes:
  ECBG_01849: 5-formyltetrahydrofolate cyclo-ligase [K01934; EC 6.3.3.2]
  ECBG_01937: dihydrofolate reductase [K00287; EC 1.5.1.3]
  ECBG_02359: serine hydroxymethyltransferase [K00600; EC 2.1.2.1]
  ECBG_01935: thymidylate synthase [K00560; EC 2.1.1.45]

This pathway is Folate transport and metabolism - Enterococcus casseliflavus.
KEGG pathway ecas04981
Class: Organismal Systems > Digestive system
